Organism: Allostreptomyces psammosilenae. Proteins placed by automatic annotation (unreviewed entries).

Sub-pathway: (S)-ureidoglycolate from allantoate (aminidohydrolase route)
Step 1 of 1: allantoicase (EC 3.5.3.4). Genes: alc (FHU37_005378, A0A853A1U3)
  allantoate + H2O = (S)-ureidoglycolate + urea [RHEA:11016]

Pathway: (S)-allantoin degradation (nitrogen metabolism) in Allostreptomyces psammosilenae.
